Methylophilus_sp__Leaf414_SEED_model (roschlec/phdproject): Tryptophan metabolism
Organism: Methylophilus sp. Leaf414
6 reactions and 3 genes.
The model file names no subsystems; reactions are grouped by the subsystem or pathway that their identifiers have in BiGG, VMH, KEGG or MetaCyc, so a group may be only a fragment of its pathway.

- CO2 + 5-Hydroxykynurenamine <=> H+ + 5-Hydroxykynurenine in the cytosol_0. 5-Hydroxykynurenamine decarboxy-lyase (EC 4.1.1.28), encoded by fig|6666666.367529.peg.653.
- L-Tryptophan + H+ => CO2 + Tryptamine in the cytosol_0. L-Tryptophan decarboxy-lyase (EC 4.1.1.105, 4.1.1.28), encoded by fig|6666666.367529.peg.653.
- H2O + NADP + 5-(2'-Formylethyl)-4,6-dihydroxypicolinate <=> NADPH + 2 H+ + 5-(2'-Carboxyethyl)-4,6-dihydroxypicolinate in the cytosol_0. rxn03366 (EC 1.2.1.-), encoded by fig|6666666.367529.peg.2468.
- H2O + NAD + 5-(2'-Formylethyl)-4,6-dihydroxypicolinate <=> NADH + 2 H+ + 5-(2'-Carboxyethyl)-4,6-dihydroxypicolinate in the cytosol_0. rxn03365 (EC 1.2.1.-), encoded by fig|6666666.367529.peg.2468.
- H+ + 5-Hydroxy-L-tryptophan <=> CO2 + Serotonin in the cytosol_0. 5-Hydroxy-L-tryptophan decarboxy-lyase (EC 4.1.1.28), encoded by fig|6666666.367529.peg.653.
- H2O + Indole-3-acetamide => NH3 + Indoleacetate in the cytosol_0. Indole-3-acetamide amidohydrolase (EC 3.5.1.4), encoded by fig|6666666.367529.peg.2023.

Genes: fig|6666666.367529.peg.653, fig|6666666.367529.peg.2468, fig|6666666.367529.peg.2023